L-methionine biosynthesis via salvage pathway in Ketobacter alkanivorans

Class: Amino-acid biosynthesis. Proteins placed by automatic annotation (unreviewed entries).

Sub-pathway: L-methionine from S-methyl-5-thio-alpha-D-ribose 1-phosphate
Step 1 of 6: S-methyl-5-thioribose-1-phosphate isomerase (EC 5.3.1.23). Genes: mtnA (Kalk_03700, A0A2K9LRE4)
  5-(methylsulfanyl)-alpha-D-ribose 1-phosphate = 5-(methylsulfanyl)-D-ribulose 1-phosphate [RHEA:19989]
  5-deoxy-alpha-D-ribose 1-phosphate = 5-deoxy-D-ribulose 1-phosphate [RHEA:61296]
Step 2 of 6: methylthioribulose 1-phosphate dehydratase (EC 4.2.1.109). Genes: mtnB (Kalk_01725, A0A2K9LI99)
  5-(methylsulfanyl)-D-ribulose 1-phosphate = 5-methylsulfanyl-2,3-dioxopentyl phosphate + H2O [RHEA:15549]
Step 3 of 6: acireductone synthase (EC 3.1.3.77). Genes: mtnC (Kalk_01715, A0A2K9LG47)
  5-methylsulfanyl-2,3-dioxopentyl phosphate + H2O = 1,2-dihydroxy-5-(methylsulfanyl)pent-1-en-3-one + phosphate [RHEA:21700]
Step 5 of 6: acireductone dioxygenase (Ni(2+)-requiring) (EC 1.13.11.53); acireductone dioxygenase (Fe(2+)-requiring) (EC 1.13.11.54). Genes: mtnD (Kalk_01720, A0A2K9LKD6)
  1,2-dihydroxy-5-(methylsulfanyl)pent-1-en-3-one + O2 = 3-(methylsulfanyl)propanoate + CO + formate + 2 H(+) [RHEA:14161]
  1,2-dihydroxy-5-(methylsulfanyl)pent-1-en-3-one + O2 = 4-methylsulfanyl-2-oxobutanoate + formate + 2 H(+) [RHEA:24504]
